Organism: Candidatus Methanogranum sp. U3.2.1, genome GCA_019262145.1 (Thermoplasmatota); 4 of 7 orthologous groups of one pathway present.

- PncA, Ureidoacrylate amidohydrolase (COG1335; EC 3.5.1.110): KRP56_06255 (UAL07424.1, 193 aa)
- RidA, Enamine deaminase RidA (COG0251; EC 3.5.99.10): KRP56_04795 (UAL07164.1, 127 aa)
- NfnB, Malonic semialdehyde reductase (COG0778; EC 1.1.1.298): KRP56_05000 (UAL07201.1, 165 aa), KRP56_06350 (UAL07441.1, 181 aa), KRP56_06470 (UAL07463.1, 223 aa)
- RutF, NADH-flavin reductase (COG1853; EC 1.5.1.42): KRP56_04320 (UAL07079.1, 163 aa)
Not found in this genome: SsuD (COG2141), YdfG (COG4221), UraA (COG2233)

Pathway or system: Pyrimidine degradation.
